Pathway: Butanoate metabolism - Larus michahellis (yellow-legged gull)
KEGG pathway lmic00650
Organism: Larus michahellis (yellow-legged gull) (Eukaryotes > Animals > Birds > other Neoaves)
Genes are placed on KEGG's reference pathway by orthology. The organism may not use every step.
Only part of this genome's gene assignments is listed here.
Class: Metabolism > Carbohydrate metabolism

## GABA (gamma-Aminobutyrate) shunt (module M00027, complete in this genome)
(1) L-Glutamate => 4-Aminobutanoate. L-Glutamate <=> 4-Aminobutanoate + CO2 (R00261, EC 4.1.1.15). Catalysed by glutamate decarboxylase: GAD2 (141738682), GAD1 (141746377).
(2) 4-Aminobutanoate <=> Succinate semialdehyde. 4-Aminobutanoate + 2-Oxoglutarate <=> Succinate semialdehyde + L-Glutamate (R01648, EC 2.6.1.19). Catalysed by 4-aminobutyrate aminotransferase / (S)-3-amino-2-methylpropionate transaminase: ABAT (141747907).
(3) Succinate semialdehyde => Succinate. Succinate semialdehyde + NAD+ + H2O <=> Succinate + NADH + H+ (R00713, EC 1.2.1.24). Catalysed by succinate-semialdehyde dehydrogenase: ALDH5A1 (141739122).

## Ketone body biosynthesis, acetyl-CoA => acetoacetate/3-hydroxybutyrate/acetone (module M00088, partly present)
(1) Acetyl-CoA <=> Acetoacetyl-CoA. 2 Acetyl-CoA <=> CoA + Acetoacetyl-CoA (R00238, EC 2.3.1.9). Catalysed by acetyl-CoA C-acetyltransferase: ACAT1 (141736256), ACAT2 (141740877).
(2) Acetoacetyl-CoA + Acetyl-CoA => (S)-3-Hydroxy-3-methylglutaryl-CoA. (S)-3-Hydroxy-3-methylglutaryl-CoA + CoA <=> Acetyl-CoA + H2O + Acetoacetyl-CoA (R01978, EC 2.3.3.10). Catalysed by hydroxymethylglutaryl-CoA synthase: 141735433, HMGCS1 (141736537), HMGCS2 (141747280).
(3) (S)-3-Hydroxy-3-methylglutaryl-CoA => Acetoacetate + Acetyl-CoA. (S)-3-Hydroxy-3-methylglutaryl-CoA <=> Acetyl-CoA + Acetoacetate (R01360, EC 4.1.3.4). Catalysed by hydroxymethylglutaryl-CoA lyase: HMGCL (141733151), HMGCLL1 (141741262).
(4) Acetoacetate <=> (R)-3-Hydroxybutanoate. (R)-3-Hydroxybutanoate + NAD+ <=> Acetoacetate + NADH + H+ (R01361, EC 1.1.1.30). Catalysed by 3-hydroxybutyrate dehydrogenase: BDH1 (141744385), 141744386.
(5) From the product of step 3: Acetoacetate => Acetone. Reaction R01366.

## Further reactions
- Acetoacetate <=> Acetoacetyl-CoA. Succinyl-CoA + Acetoacetate <=> Succinate + Acetoacetyl-CoA (R00410, EC 2.8.3.5). Catalysed by 3-oxoacid CoA-transferase: OXCT1 (141736576).
- Acetoacetate => Acetoacetyl-CoA. ATP + Acetoacetate + CoA <=> AMP + Diphosphate + Acetoacetyl-CoA (R01357, EC 6.2.1.16). Catalysed by acetoacetyl-CoA synthetase: AACS (141750789).
- Crotonoyl-CoA <=> (S)-3-Hydroxybutanoyl-CoA. (S)-3-Hydroxybutanoyl-CoA <=> Crotonoyl-CoA + H2O (R03026, EC 4.2.1.17). Catalysed by enoyl-CoA hydratase: ECHS1 (141745258); enoyl-CoA hydratase / 3-hydroxyacyl-CoA dehydrogenase / 3,2-trans-enoyl-CoA isomerase: EHHADH (141745166); enoyl-CoA hydratase / long-chain 3-hydroxyacyl-CoA dehydrogenase: HADHA (141741463).
- (S)-3-Hydroxybutanoyl-CoA <=> Acetoacetyl-CoA. (S)-3-Hydroxybutanoyl-CoA + NAD+ <=> Acetoacetyl-CoA + NADH + H+ (R01975, EC 1.1.1.35). Catalysed by 3-hydroxyacyl-CoA dehydrogenase: HADH (141744099); enoyl-CoA hydratase / 3-hydroxyacyl-CoA dehydrogenase / 3,2-trans-enoyl-CoA isomerase: EHHADH.
- 2-Oxoglutarate => 2-Hydroxyglutarate. 2-Hydroxyglutarate + FAD <=> 2-Oxoglutarate + FADH2 (R03534, EC 1.1.99.2). Catalysed by 2-hydroxyglutarate dehydrogenase: L2HGDH (141742101).

## Modules complete in this genome
- GABA (gamma-Aminobutyrate) shunt (M00027)
